Organism: Pistricoccus aurantiacus. Proteins placed by automatic annotation (unreviewed entries).

Sub-pathway: S-adenosylmethioninamine from S-adenosyl-L-methionine
Step 1 of 1: adenosylmethionine decarboxylase (EC 4.1.1.50). Genes: speD (FGL86_08375, A0A5B8SS51)
  S-adenosyl-L-methionine + H(+) = S-adenosyl 3-(methylsulfanyl)propylamine + CO2 [RHEA:15981]

Pathway: S-adenosylmethioninamine biosynthesis (amine and polyamine biosynthesis) in Pistricoccus aurantiacus.
